Pathway: Propanoate metabolism - Marinibacterium anthonyi
KEGG pathway manh00640
Organism: Marinibacterium anthonyi (Prokaryotes > Bacteria > Alphaproteobacteria > Marinibacterium)
Genes are placed on KEGG's reference pathway by orthology. The organism may not use every step.
Class: Metabolism > Carbohydrate metabolism

[Propanoyl-CoA metabolism, propanoyl-CoA => succinyl-CoA (module M00741, complete in this genome)]
(1) Propanoyl-CoA => (S)-Methylmalonyl-CoA. ATP + Propanoyl-CoA + HCO3- <=> ADP + Orthophosphate + (S)-Methylmalonyl-CoA (R01859, EC 6.4.1.3). Catalysed by propionyl-CoA carboxylase alpha subunit: accA1_1 (LA6_001398); propionyl-CoA carboxylase beta subunit: accD5 (LA6_001392).
(2) (S)-Methylmalonyl-CoA <=> (R)-Methylmalonyl-CoA. (R)-Methylmalonyl-CoA <=> (S)-Methylmalonyl-CoA (R02765, EC 5.1.99.1). Catalysed by methylmalonyl-CoA/ethylmalonyl-CoA epimerase: LA6_003856.
(3) (R)-Methylmalonyl-CoA <=> Succinyl-CoA (R00833, EC 5.4.99.2). Catalysed by methylmalonyl-CoA mutase: scpA_2 (LA6_001402).

[Further reactions]
* Propenoyl-CoA <=> 3-Hydroxypropionyl-CoA. 3-Hydroxypropionyl-CoA <=> Propenoyl-CoA + H2O (R03045, EC 4.2.1.17). Catalysed by 3-hydroxyacyl-CoA dehydrogenase / enoyl-CoA hydratase / 3-hydroxybutyryl-CoA epimerase: fadJ (LA6_003803), fadB_2 (LA6_005412); 3-hydroxyacyl-CoA dehydrogenase / enoyl-CoA hydratase / 3-hydroxybutyryl-CoA epimerase / enoyl-CoA isomerase: fadB_3 (LA6_005415).
* 3-Oxopropanoate => Acetyl-CoA. 3-Oxopropanoate + CoA + NAD+ <=> Acetyl-CoA + CO2 + NADH + H+ (R00705, EC 1.2.1.18, 1.2.1.27). Catalysed by malonate-semialdehyde dehydrogenase (acetylating) / methylmalonate-semialdehyde dehydrogenase: mmsA (LA6_002025).
* 3-Oxopropanoate => Acetyl-CoA. 3-Oxopropanoate + CoA + NADP+ <=> Acetyl-CoA + CO2 + NADPH + H+ (R00706, EC 1.2.1.18). Catalysed by malonate-semialdehyde dehydrogenase (acetylating) / methylmalonate-semialdehyde dehydrogenase: mmsA.
* (Z)-But-2-ene-1,2,3-tricarboxylate <=> (2S,3R)-3-Hydroxybutane-1,2,3-tricarboxylate. (2S,3R)-3-Hydroxybutane-1,2,3-tricarboxylate <=> (Z)-But-2-ene-1,2,3-tricarboxylate + H2O (R04425, EC 4.2.1.99). Catalysed by aconitate hydratase 2 / 2-methylisocitrate dehydratase: acnB (LA6_006379); aconitate hydratase A / 2-methylisocitrate dehydratase: acnA (LA6_002345).
* Propanoyl-CoA <=> Propionyladenylate. Propionyladenylate + CoA <=> AMP + Propanoyl-CoA (R00926, EC 6.2.1.1, 6.2.1.17). Catalysed by acetyl-CoA synthetase: acsA_1 (LA6_002216), acsA_2 (LA6_003565); propionyl-CoA synthetase: acsA_3 (LA6_003815).
* Propionyladenylate <=> Propanoate. ATP + Propanoate <=> Diphosphate + Propionyladenylate (R01354, EC 6.2.1.1, 6.2.1.17). Catalysed by acetyl-CoA synthetase: acsA_1, acsA_2; propionyl-CoA synthetase: acsA_3.
* Propanoate <=> Propanoyl-CoA. ATP + Propanoate + CoA <=> ADP + Orthophosphate + Propanoyl-CoA (R00920, EC 6.2.1.13). Catalysed by acetate---CoA ligase (ADP-forming): LA6_005448.
* Propanoyl phosphate <=> Propanoyl-CoA. Propanoyl-CoA + Orthophosphate <=> Propanoyl phosphate + CoA (R00921, EC 2.3.1.8). Catalysed by phosphate acetyltransferase: eutD (LA6_000321).
* Enzyme N6-(dihydrolipoyl)lysine => Enzyme N6-(lipoyl)lysine. Enzyme N6-(dihydrolipoyl)lysine + NAD+ <=> Enzyme N6-(lipoyl)lysine + NADH + H+ (R07618, EC 1.8.1.4). Catalysed by dihydrolipoyl dehydrogenase: lpd3 (LA6_000972), lpd (LA6_002011).
* Propanoate <=> Propanoyl phosphate. ATP + Propanoate <=> ADP + Propanoyl phosphate (R01353, EC 2.7.2.1). Catalysed by acetate kinase: ackA (LA6_004279).
* Propenoyl-CoA => Propanoyl-CoA. Propanoyl-CoA + NADP+ <=> Propenoyl-CoA + NADPH + H+ (R00919, EC 1.3.1.-). Catalysed by acrylyl-CoA reductase (NADPH): acuI_2 (LA6_003267).
* Acetyl-CoA => Malonyl-CoA. ATP + Acetyl-CoA + HCO3- <=> ADP + Orthophosphate + Malonyl-CoA (R00742, EC 6.4.1.2). Catalysed by acetyl-CoA carboxylase, biotin carboxylase subunit: accC (LA6_002168); acetyl-CoA carboxylase carboxyl transferase subunit beta: accD (LA6_005276); acetyl-CoA carboxylase biotin carboxyl carrier protein: accB (LA6_002169).
* Malonyl-CoA => Acetyl-CoA. Malonyl-CoA <=> Acetyl-CoA + CO2 (R00233, EC 4.1.1.9). Catalysed by malonyl-CoA decarboxylase: LA6_004127.
* (S)-Methylmalonate semialdehyde => Propanoyl-CoA. (S)-Methylmalonate semialdehyde + CoA + NAD+ <=> Propanoyl-CoA + CO2 + NADH + H+ (R00935, EC 1.2.1.27). Catalysed by malonate-semialdehyde dehydrogenase (acetylating) / methylmalonate-semialdehyde dehydrogenase: mmsA.
* Succinate <=> Succinyl-CoA. ATP + Succinate + CoA <=> ADP + Orthophosphate + Succinyl-CoA (R00405, EC 6.2.1.5). Catalysed by succinyl-CoA synthetase alpha subunit: sucD_1 (LA6_000978), sucD_3 (LA6_005532), sucD_4 (LA6_005538); succinyl-CoA synthetase beta subunit: sucC_1 (LA6_000980), sucC_3 (LA6_005533), sucC_4 (LA6_005539).

[Modules complete in this genome]
* Propanoyl-CoA metabolism, propanoyl-CoA => succinyl-CoA (M00741)
